A KEGG organism pathway
Organism: Halothiobacillus diazotrophicus (Prokaryotes > Bacteria > other Gammaproteobacteria > Halothiobacillus)
Genes are placed on KEGG's reference pathway by orthology. The organism may not use every step.

## Genes
* A9404_02895: endonuclease III [K10773; EC 3.2.2.-, 4.2.99.18]
* A9404_09265: uracil-DNA glycosylase [K03648; EC 3.2.2.27]
* A9404_07295: A/G-specific adenine glycosylase [K03575; EC 3.2.2.31]
* A9404_10955: DNA-formamidopyrimidine glycosylase [K10563; EC 3.2.2.23, 4.2.99.18]
* A9404_08005: hypothetical protein [K01247; EC 3.2.2.21]
* A9404_02340: 3-methyladenine DNA glycosylase [K01246; EC 3.2.2.20]
* A9404_09070: exodeoxyribonuclease III [K01142; EC 3.1.11.2]
* A9404_09160: exodeoxyribonuclease III [K01142; EC 3.1.11.2]
* A9404_05805: DNA polymerase I [K02335; EC 2.7.7.7]
* A9404_11460: single-stranded-DNA-specific exonuclease RecJ [K07462; EC 3.1.-.-]
* ligA (A9404_07780): DNA ligase (NAD(+)) LigA [K01972; EC 6.5.1.2]

The pathway described above: Base excision repair - Halothiobacillus diazotrophicus
KEGG pathway haz03410
Class: Genetic Information Processing > Replication and repair
